Transport in Pseudoclavibacter helvolus G8
Subsystem of EMBL GEMs Pseudoclavibacter helvolus G8, a genome-scale metabolic model of Pseudoclavibacter helvolus G8. It holds 87 reactions and 98 genes.
The model file names no subsystems; reactions are grouped by the subsystem or pathway that their identifiers have in BiGG, VMH, KEGG or MetaCyc, so a group may be only a fragment of its pathway.

1. 2  hydroxymethyl phenol transport inout via proton symport
   H+ [extracellular space] + 2 Hydroxymethyl phenol [extracellular space] <-> H+ [cytosol] + 2 Hydroxymethyl phenol [cytosol]

2. 2 Phosphoglycolate transport inout via proton symport
   H+ [extracellular space] + 2-Phosphoglycolate [extracellular space] <-> 2-Phosphoglycolate [cytosol] + H+ [cytosol]

3. L arabinitol transport via passive diffusion
   L Arabinitol [extracellular space] <-> L Arabinitol [cytosol]

4. 4 aminobenzoate extracellular to cytosol
   4-Aminobenzoate [extracellular space] <-> 4-Aminobenzoate [cytosol]

5. ACYSBMNt
   Acetyl-cystine-bimane [cytosol] <-> Acetyl-cystine-bimane [extracellular space]

6. L-alanine transport via ABC system
   ATP [cytosol] + H2O [cytosol] + L-Alanine [extracellular space] -> ADP [cytosol] + L-Alanine [cytosol] + H+ [cytosol] + Phosphate [cytosol]
   Genes: WP_068479387.1 and WP_068479389.1 and WP_068479471.1 and WP_082805772.1 and WP_082805773.1

7. L-arabinose transport via proton symport
   L-Arabinose [extracellular space] + H+ [extracellular space] <-> L-Arabinose [cytosol] + H+ [cytosol]
   Genes: WP_068482314.1 or WP_082805824.1

8. Arbutin transport via PEPPyr PTS
   Phosphoenolpyruvate [cytosol] + Arbutin [extracellular space] -> Arbutin 6-phosphate [cytosol] + Pyruvate [cytosol]
   Genes: WP_068476834.1 and WP_068479230.1 and WP_082775599.1

9. L aspartate reversible transport via proton symport
   L-Aspartate [extracellular space] + H+ [extracellular space] <-> L-Aspartate [cytosol] + H+ [cytosol]
   Genes: WP_082775455.1

10. Beta Alanine transport in via proton symport
   Beta-Alanine [extracellular space] + H+ [extracellular space] -> Beta-Alanine [cytosol] + H+ [cytosol]
   Genes: WP_082805675.1 or WP_082805732.1

11. BMNt
   Bimane [cytosol] <-> Bimane [extracellular space]

12. Calcium transport inout via proton antiporter
   Calcium [cytosol] + H+ [extracellular space] <-> H+ [cytosol] + Calcium [extracellular space]

13. Cadmium transport out via ABC system, EC 3.6.3.46
   ATP [cytosol] + Cadmium [cytosol] + H2O [cytosol] -> ADP [cytosol] + H+ [cytosol] + Phosphate [cytosol] + Cadmium [extracellular space]
   Genes: WP_068478828.1 or WP_082775195.1

14. Cadminum transport out via antiport
   Cadmium [cytosol] + H+ [extracellular space] + Potassium [extracellular space] -> H+ [cytosol] + Potassium [cytosol] + Cadmium [extracellular space]
   Genes: WP_082774980.1

15. Choline transport via ABC system
   ATP [cytosol] + H2O [cytosol] + Choline [extracellular space] -> ADP [cytosol] + Choline [cytosol] + H+ [cytosol] + Phosphate [cytosol]
   Genes: WP_068481464.1 and WP_068495123.1 and WP_068495125.1 and WP_082775417.1

16. Chloride transport via proton antiport (2:1) (periplasm)
   H+ [cytosol] + 2 Chloride [extracellular space] <-> 2 Chloride [cytosol] + H+ [extracellular space]

17. Cobalt (Co+2) transport via diffusion (extracellular to cytoplasm)
   Co2+ [cytosol] <-> Co2+ [extracellular space]
   Genes: WP_068495141.1

18. L-carnitine transport via ABC system
   ATP [cytosol] + H2O [cytosol] + L-Carnitine [extracellular space] -> ADP [cytosol] + L-Carnitine [cytosol] + H+ [cytosol] + Phosphate [cytosol]
   Genes: WP_068481464.1 and WP_068495123.1 and WP_068495125.1 and WP_082775417.1

19. Cytidine transport in via proton symport
   Cytidine [extracellular space] + H+ [extracellular space] -> Cytidine [cytosol] + H+ [cytosol]

20. Diacetyl transport out via proton antiport
   H+ [extracellular space] + Diacetyl [cytosol] -> H+ [cytosol] + Diacetyl [extracellular space]

21. D-alanine transport via proton symport
   D-Alanine [extracellular space] + H+ [extracellular space] <-> D-Alanine [cytosol] + H+ [cytosol]
   Genes: WP_068476321.1 or WP_068483382.1 or WP_068495309.1

22. D-serine transport via proton symport
   H+ [extracellular space] + D-Serine [extracellular space] <-> H+ [cytosol] + D-Serine [cytosol]
   Genes: WP_068476321.1 or WP_068495309.1

23. Iron (II) transport via ABC system
   ATP [cytosol] + H2O [cytosol] + Fe2+ [extracellular space] -> ADP [cytosol] + Fe2+ [cytosol] + H+ [cytosol] + Phosphate [cytosol]
   Genes: WP_068479486.1 or (WP_082775003.1 and WP_082805766.1)

24. Iron (III) transport via ABC system, EC 3.6.3.30
   ATP [cytosol] + H2O [cytosol] + Fe3+ [extracellular space] -> ADP [cytosol] + Fe3+ [cytosol] + H+ [cytosol] + Phosphate [cytosol]
   Genes: (WP_082775003.1 and WP_082805766.1) or (WP_068478974.1 and WP_068494861.1 and WP_068494924.1)

25. Ferric iron uptake, plasma membrane
   Fe3+ [extracellular space] -> Fe3+ [cytosol]
   Genes: WP_068476742.1 and WP_068476744.1 and WP_068494151.1

26. Folate transport via proton simport
   H+ [extracellular space] + Folate [extracellular space] <-> H+ [cytosol] + Folate [cytosol]

27. Formate transport in via proton symport
   Formate [extracellular space] + H+ [extracellular space] -> Formate [cytosol] + H+ [cytosol]
   Genes: WP_068494530.1

28. D-fructose transport via PEP:Pyr PTS
   Phosphoenolpyruvate [cytosol] + D-Fructose [extracellular space] -> D-Fructose 1-phosphate [cytosol] + Pyruvate [cytosol]
   Genes: WP_068492441.1 or (WP_068476834.1 and WP_068479230.1 and WP_068492441.1)

29. Fumarate reversible transport via symport
   Fumarate [extracellular space] + H+ [extracellular space] <-> Fumarate [cytosol] + H+ [cytosol]
   Genes: WP_068494266.1

30. D galactose transport in via proton symport
   D-Galactose [extracellular space] + H+ [extracellular space] -> D-Galactose [cytosol] + H+ [cytosol]
   Genes: WP_068495146.1 or WP_082805824.1

31. D gluconate transport via proton symport
   H+ [extracellular space] + D Gluconate [extracellular space] -> H+ [cytosol] + D Gluconate [cytosol]
   Genes: WP_068495457.1

32. D-gluconate transport via proton symport, reversible
   D-Gluconate [extracellular space] + H+ [extracellular space] <-> D-Gluconate [cytosol] + H+ [cytosol]
   Genes: WP_068495457.1

33. D-glucose transport via PEP:Pyr PTS
   Phosphoenolpyruvate [cytosol] + D-Glucose [extracellular space] -> D-Glucose 6-phosphate [cytosol] + Pyruvate [cytosol]
   Genes: WP_068476834.1 and WP_068479230.1 and WP_068495423.1

34. L-glutamine transport via ABC system, EC 3.6.3.21
   ATP [cytosol] + H2O [cytosol] + L-Glutamine [extracellular space] -> ADP [cytosol] + L-Glutamine [cytosol] + H+ [cytosol] + Phosphate [cytosol]
   Genes: WP_068481095.1 and WP_068481101.1 and WP_068493138.1 and WP_082805591.1

35. L-glutamate transport via ABC system, EC 3.6.3.21
   ATP [cytosol] + H2O [cytosol] + L-Glutamate [extracellular space] -> ADP [cytosol] + L-Glutamate [cytosol] + H+ [cytosol] + Phosphate [cytosol]
   Genes: WP_068494341.1 and WP_082775188.1

36. L glutamate transport via proton symport  reversible
   L-Glutamate [extracellular space] + H+ [extracellular space] <-> L-Glutamate [cytosol] + H+ [cytosol]
   Genes: WP_082775455.1

37. Na+/glutamate symport
   L-Glutamate [extracellular space] + Sodium [extracellular space] -> L-Glutamate [cytosol] + Sodium [cytosol]
   Genes: WP_082775455.1

38. Glycine transport via ABC system
   ATP [cytosol] + H2O [cytosol] + Glycine [periplasm] -> ADP [cytosol] + Glycine [cytosol] + H+ [cytosol] + Phosphate [cytosol]
   Genes: WP_068478464.1 and WP_068478468.1 and WP_068478470.1 and WP_068493803.1 and WP_068493923.1

39. Glycine betaine transport via ABC system
   ATP [cytosol] + H2O [cytosol] + Glycine betaine [extracellular space] -> ADP [cytosol] + Glycine betaine [cytosol] + H+ [cytosol] + Phosphate [cytosol]
   Genes: (WP_068479424.1 and WP_068492333.1 and WP_082775236.1) or (WP_068481464.1 and WP_068495123.1 and WP_068495125.1 and WP_082775417.1)

40. Glycine betaine transport via proton symport, reversible
   Glycine betaine [extracellular space] + H+ [extracellular space] <-> Glycine betaine [cytosol] + H+ [cytosol]
   Genes: WP_068493680.1 or WP_082805563.1

41. Glycerol transport via uniport (facilitated diffusion)
   Glycerol [extracellular space] -> Glycerol [cytosol]
   Genes: WP_068476332.1

42. Hexadecanoate transport via proton symport
   H+ [periplasm] + Hexadecanoate (n-C16:0) [periplasm] -> H+ [cytosol] + Hexadecanoate (n-C16:0) [cytosol]
   Genes: WP_068494180.1

43. L histidine reversible transport via proton symport
   H+ [extracellular space] + L-Histidine [extracellular space] <-> H+ [cytosol] + L-Histidine [cytosol]
   Genes: WP_068495222.1

44. Hydroquinone transport inout via proton symport
   H+ [extracellular space] + Hydroquinone [extracellular space] <-> H+ [cytosol] + Hydroquinone [cytosol]

45. L-isoleucine transport via ABC system
   ATP [cytosol] + H2O [cytosol] + L-Isoleucine [extracellular space] -> ADP [cytosol] + H+ [cytosol] + L-Isoleucine [cytosol] + Phosphate [cytosol]
   Genes: WP_068479387.1 and WP_068479389.1 and WP_068479471.1 and WP_082805772.1 and WP_082805773.1

46. Inositol transport in via proton symport
   H+ [extracellular space] + Myo-Inositol [extracellular space] <-> H+ [cytosol] + Myo-Inositol [cytosol]
   Genes: WP_068492415.1

47. Potassium ABC transporter, EC 3.6.3.12
   ATP [cytosol] + H2O [cytosol] + Potassium [extracellular space] -> ADP [cytosol] + H+ [cytosol] + Potassium [cytosol] + Phosphate [cytosol]
   Genes: WP_068482653.1 and WP_068482656.1 and WP_082775494.1

48. L-leucine transport via ABC system
   ATP [cytosol] + H2O [cytosol] + L-Leucine [extracellular space] -> ADP [cytosol] + H+ [cytosol] + L-Leucine [cytosol] + Phosphate [cytosol]
   Genes: WP_068479387.1 and WP_068479389.1 and WP_068479471.1 and WP_082805772.1 and WP_082805773.1

49. L LACt3
   L-Lactate [cytosol] + H+ [extracellular space] -> H+ [cytosol] + L-Lactate [extracellular space]
   Genes: WP_068493820.1

50. L lysine transport out via proton antiport reversible
   L-Lysine [cytosol] + H+ [extracellular space] -> H+ [cytosol] + L-Lysine [extracellular space]
   Genes: WP_068493779.1

51. L malate reversible transport via proton symport
   H+ [extracellular space] + L-Malate [extracellular space] <-> H+ [cytosol] + L-Malate [cytosol]
   Genes: WP_068494266.1

52. L-methionine transport via ABC system
   ATP [cytosol] + H2O [cytosol] + L-Methionine [extracellular space] -> ADP [cytosol] + H+ [cytosol] + L-Methionine [cytosol] + Phosphate [cytosol]
   Genes: WP_068493740.1 and WP_068493742.1 and WP_082775010.1

53. Magnesium transport in/out via permease (no H+)
   Magnesium [extracellular space] -> Magnesium [cytosol]
   Genes: WP_068480963.1 or WP_068495141.1

54. Manganese transport via ABC system, EC 3.6.3.35
   ATP [cytosol] + H2O [cytosol] + Mn2+ [extracellular space] -> ADP [cytosol] + H+ [cytosol] + Mn2+ [cytosol] + Phosphate [cytosol]
   Genes: WP_068481955.1 and WP_082775459.1 and WP_082775461.1

55. Mannitol transport via PEP:Pyr PTS
   Phosphoenolpyruvate [cytosol] + D-Mannitol [extracellular space] -> D-Mannitol 1-phosphate [cytosol] + Pyruvate [cytosol]
   Genes: WP_068476834.1 and WP_068479229.1 and WP_068479230.1

56. Manganese transport in via proton symport
   H+ [extracellular space] + Mn2+ [extracellular space] -> H+ [cytosol] + Mn2+ [cytosol]
   Genes: WP_082775484.1

57. Sodium proton antiporter (H:NA is 2)
   Sodium [cytosol] + 2 H+ [extracellular space] -> 2 H+ [cytosol] + Sodium [extracellular space]
   Genes: WP_068494130.1

58. Nitrate transport in via proton symport
   Nitrate [cytosol] + H+ [extracellular space] -> H+ [cytosol] + Nitrate [extracellular space]

59. O-antigen unit (O5) translocase
   H+ [periplasm] + Undecaprenyl diphosphate galactose-rhamnose-mannose-abequose-acetyl [cytosol] -> H+ [cytosol] + Undecaprenyl diphosphate galactose-rhamnose-mannose-abequose-acetyl [periplasm]

60. O-antigen unit (O5) translocase
   Undecaprenyl diphosphate galactose-rhamnose-mannose-abequose-acetyl [periplasm] -> Undecaprenyl diphosphate galactose-rhamnose-mannose-abequose-acetyl [extracellular space]

61. Phosphate transport via ABC system, EC 3.6.3.27
   ATP [cytosol] + H2O [cytosol] + Phosphate [extracellular space] -> ADP [cytosol] + H+ [cytosol] + 2 Phosphate [cytosol]
   Genes: WP_068479866.1

62. L-proline transport via ABC system
   ATP [cytosol] + H2O [cytosol] + L-Proline [extracellular space] -> ADP [cytosol] + H+ [cytosol] + Phosphate [cytosol] + L-Proline [cytosol]
   Genes: (WP_068479424.1 and WP_068492333.1 and WP_082775236.1) or (WP_068481464.1 and WP_068495123.1 and WP_068495125.1 and WP_082775417.1)

63. Putrescine transport via ABC system, EC 3.6.3.31
   ATP [cytosol] + H2O [cytosol] + Putrescine [extracellular space] -> ADP [cytosol] + H+ [cytosol] + Phosphate [cytosol] + Putrescine [cytosol]
   Genes: WP_068495324.1 and WP_068495326.1 and WP_082775134.1 and WP_082805835.1

64. Raffinose transport in via proton symport
   H+ [extracellular space] + Raffinose [extracellular space] -> H+ [cytosol] + Raffinose [cytosol]

65. Salicin transport via PEP:Pyr PTS
   Phosphoenolpyruvate [cytosol] + Salicin [extracellular space] -> Pyruvate [cytosol] + Salicin 6-phosphate [cytosol]
   Genes: WP_068476834.1 and WP_068479230.1 and WP_082775599.1

66. L-serine transport via ABC system (periplasm)
   ATP [cytosol] + H2O [cytosol] + L-Serine [periplasm] -> ADP [cytosol] + H+ [cytosol] + Phosphate [cytosol] + L-Serine [cytosol]
   Genes: WP_068478464.1 and WP_068478468.1 and WP_068478470.1 and WP_068493803.1 and WP_068493923.1

67. L serine reversible transport via proton symport
   H+ [extracellular space] + L-Serine [extracellular space] <-> H+ [cytosol] + L-Serine [cytosol]
   Genes: WP_068495309.1

68. SKMt2
   H+ [extracellular space] + Shikimate [extracellular space] <-> H+ [cytosol] + Shikimate [cytosol]
   Genes: WP_068476824.1

69. Sulfate transport in via proton symport
   H+ [extracellular space] + Sulfate [extracellular space] -> H+ [cytosol] + Sulfate [cytosol]
   Genes: WP_068495133.1

70. Spermidine transport via ABC system, EC 3.6.3.31
   ATP [cytosol] + H2O [cytosol] + Spermidine [extracellular space] -> ADP [cytosol] + H+ [cytosol] + Phosphate [cytosol] + Spermidine [cytosol]
   Genes: WP_068495324.1 and WP_068495326.1 and WP_082775134.1 and WP_082805835.1

71. Sulfur diffusion
   Sulfur [extracellular space] <-> Sulfur [cytosol]
   Genes: none (spontaneous)

72. Sucrose ABC transporter (periplasm)
   ATP [cytosol] + H2O [cytosol] + Sucrose [periplasm] -> ADP [cytosol] + H+ [cytosol] + Phosphate [cytosol] + Sucrose [cytosol]
   Genes: WP_068479002.1 and WP_068479005.1 and WP_068492550.1 and WP_068492552.1

73. Taurine transport via ABC system, EC 3.6.3.36
   ATP [cytosol] + H2O [cytosol] + Taurine [extracellular space] -> ADP [cytosol] + H+ [cytosol] + Phosphate [cytosol] + Taurine [cytosol]

74. Thymidine transport in via proton symport
   H+ [extracellular space] + Thymidine [extracellular space] -> H+ [cytosol] + Thymidine [cytosol]

75. Thymine transport inout via proton symport
   H+ [extracellular space] + Thymine [extracellular space] <-> H+ [cytosol] + Thymine [cytosol]

76. L threonine reversible transport via proton symport
   H+ [extracellular space] + L-Threonine [extracellular space] <-> H+ [cytosol] + L-Threonine [cytosol]
   Genes: WP_068495189.1

77. Uracil transport in via proton symport
   H+ [extracellular space] + Uracil [extracellular space] -> H+ [cytosol] + Uracil [cytosol]
   Genes: WP_068494084.1

78. L-valine transport via ABC system
   ATP [cytosol] + H2O [cytosol] + L-Valine [extracellular space] -> ADP [cytosol] + H+ [cytosol] + Phosphate [cytosol] + L-Valine [cytosol]
   Genes: WP_068479387.1 and WP_068479389.1 and WP_068479471.1 and WP_082805772.1 and WP_082805773.1

79. Xanthine transport in via proton symport
   H+ [extracellular space] + Xanthine [extracellular space] -> H+ [cytosol] + Xanthine [cytosol]
   Genes: WP_082775058.1

80. D-xylose transport via ABC system
   ATP [cytosol] + H2O [cytosol] + D-Xylose [extracellular space] -> ADP [cytosol] + H+ [cytosol] + Phosphate [cytosol] + D-Xylose [cytosol]
   Genes: (WP_068476547.1 and WP_068476775.1 and WP_082774979.1) or (WP_068478451.1 and WP_068493925.1 and WP_068493927.1)

81. D-xylose transport in via proton symport
   H+ [extracellular space] + D-Xylose [extracellular space] -> H+ [cytosol] + D-Xylose [cytosol]
   Genes: WP_082805824.1

82. Butanediol transport inout via proton symport
   H+ [extracellular space] + R R 2 3 Butanediol [extracellular space] -> H+ [cytosol] + R R 2 3 Butanediol [cytosol]

83. R R  butanediol transport
   R R 2 3 Butanediol [cytosol] <-> R R 2 3 Butanediol [extracellular space]

84. Copper transport via ABC system, EC 3.6.3.4
   ATP [cytosol] + H2O [cytosol] + Cu2+ [extracellular space] -> ADP [cytosol] + Cu2+ [cytosol] + H+ [cytosol] + Phosphate [cytosol]
   Genes: WP_068493167.1

85. Copper export via ATPase, EC 3.6.3.4
   ATP [cytosol] + Cu2+ [cytosol] + H2O [cytosol] -> ADP [cytosol] + H+ [cytosol] + Phosphate [cytosol] + Cu2+ [extracellular space]
   Genes: WP_068478825.1 or WP_068493167.1 or WP_068493421.1 or WP_082805823.1

86. Zinc transport out via antiport
   Zinc [cytosol] + H+ [extracellular space] + Potassium [extracellular space] -> H+ [cytosol] + Potassium [cytosol] + Zinc [extracellular space]
   Genes: WP_082774980.1

87. Zinc transport via ABC system, EC 3.6.3.5
   ATP [cytosol] + H2O [cytosol] + Zinc [extracellular space] -> ADP [cytosol] + H+ [cytosol] + Phosphate [cytosol] + Zinc [cytosol]
   Genes: WP_068481955.1 and WP_082775459.1 and WP_082775461.1

Genes: WP_068479387.1, WP_068479389.1, WP_068479471.1, WP_082805772.1, WP_082805773.1, WP_068482314.1, WP_082805824.1, WP_068476834.1, WP_068479230.1, WP_082775599.1, WP_082775455.1, WP_082805675.1, WP_082805732.1, WP_068478828.1, WP_082775195.1, WP_082774980.1, WP_068481464.1, WP_068495123.1, WP_068495125.1, WP_082775417.1, WP_068495141.1, WP_068493167.1, WP_068478825.1, WP_068493421.1, WP_082805823.1, WP_068476321.1, WP_068483382.1, WP_068495309.1, WP_068479486.1, WP_082775003.1, WP_082805766.1, WP_068478974.1, WP_068494861.1, WP_068494924.1, WP_068476742.1, WP_068476744.1, WP_068494151.1, WP_068494530.1, WP_068492441.1, WP_068494266.1, WP_068495146.1, WP_068495457.1, WP_068495423.1, WP_068481095.1, WP_068481101.1, WP_068493138.1, WP_082805591.1, WP_068494341.1, WP_082775188.1, WP_068478464.1, WP_068478468.1, WP_068478470.1, WP_068493803.1, WP_068493923.1, WP_068479424.1, WP_068492333.1, WP_082775236.1, WP_068493680.1, WP_082805563.1, WP_068476332.1, WP_068494180.1, WP_068495222.1, WP_068492415.1, WP_068482653.1, WP_068482656.1, WP_082775494.1, WP_068493820.1, WP_068493779.1, WP_068493740.1, WP_068493742.1, WP_082775010.1, WP_068480963.1, WP_068481955.1, WP_082775459.1, WP_082775461.1, WP_068479229.1, WP_082775484.1, WP_068494130.1, WP_068479866.1, WP_068495324.1, WP_068495326.1, WP_082775134.1, WP_082805835.1, WP_068476824.1, WP_068495133.1, WP_068479002.1, WP_068479005.1, WP_068492550.1, WP_068492552.1, WP_068495189.1, WP_068494084.1, WP_082775058.1, WP_068476547.1, WP_068476775.1, WP_082774979.1, WP_068478451.1, WP_068493925.1, WP_068493927.1